One subsystem of EMBL GEMs Nakamurella lactea DSM 19367, a genome-scale metabolic model of Nakamurella lactea DSM 19367: 23 reactions and 39 genes.
The model file names no subsystems; reactions are grouped by the subsystem or pathway that their identifiers have in BiGG, VMH, KEGG or MetaCyc, so a group may be only a fragment of its pathway.

1. Alcohol dehydrogenase (ethanol, NADP), EC 1.1.1.1, 1.1.1.184, 1.1.1.2
   Ethanol + NADP+ ⇌ Acetaldehyde + H+ + NADPH  (cytosol)
   Genes: WP_029136339.1 or WP_029136950.1 or WP_037365052.1

2. Enolase, EC 4.2.1.11
   D-Glycerate 2-phosphate ⇌ H2O + Phosphoenolpyruvate  (cytosol)
   Genes: WP_029138868.1

3. Pyruvate kinase, EC 2.7.1.40
   ADP + H+ + Phosphoenolpyruvate → ATP + Pyruvate  (cytosol)
   Genes: WP_029135738.1

4. L-lactate dehydrogenase, EC 1.1.1.27
   L-Lactate + NAD+ ⇌ H+ + NADH + Pyruvate  (cytosol)
   Genes: WP_084614727.1

5. Pyruvate dehydrogenase, EC 2.3.1.12
   CoA + NAD+ + Pyruvate → Acetyl-CoA + CO2 + NADH  (cytosol)
   Genes: (WP_029135406.1 and WP_051266601.1 and WP_084613970.1) or (WP_029137453.1 and WP_051266601.1 and WP_051267592.1) or (WP_029136977.1 and WP_029136978.1 and WP_037364436.1 and WP_051266601.1)

6. Phosphoenolpyruvate synthase, EC 2.7.9.2
   ATP + H2O + Pyruvate → AMP + 2 H+ + Phosphoenolpyruvate + Phosphate  (cytosol)
   Genes: WP_029136675.1

7. Fructose-bisphosphate aldolase, EC 4.1.2.13
   D-Fructose 1,6-bisphosphate ⇌ Dihydroxyacetone phosphate + Glyceraldehyde 3-phosphate  (cytosol)
   Genes: WP_029137594.1 or WP_029138558.1

8. Triose-phosphate isomerase, EC 5.3.1.1
   Dihydroxyacetone phosphate ⇌ Glyceraldehyde 3-phosphate  (cytosol)
   Genes: WP_051265059.1

9. Glyceraldehyde-3-phosphate dehydrogenase, EC 1.2.1.59
   Glyceraldehyde 3-phosphate + NAD+ + Phosphate ⇌ 3-Phospho-D-glyceroyl phosphate + H+ + NADH  (cytosol)
   Genes: WP_029135865.1

10. Phosphoglycerate kinase, EC 2.7.2.3
   3-Phospho-D-glycerate + ATP ⇌ 3-Phospho-D-glyceroyl phosphate + ADP  (cytosol)
   Genes: WP_029135864.1

11. Fructose-bisphosphatase, EC 3.1.3.11
   D-Fructose 1,6-bisphosphate + H2O → D-Fructose 6-phosphate + Phosphate  (cytosol)
   Genes: WP_029135519.1

12. Glucose 6 phosphate isomerase, EC 5.3.1.9
   Beta D glucose 6 phosphate ⇌ D-Fructose 6-phosphate  (cytosol)
   Genes: WP_029135966.1

13. Glucose-6-phosphate isomerase, EC 5.3.1.9
   D-Glucose 6-phosphate ⇌ D-Fructose 6-phosphate  (cytosol)
   Genes: WP_029135966.1

14. Glycine-cleavage complex, EC 1.8.1.4
   NAD+ + Dihydrolipolprotein → H+ + NADH + Lipoylprotein  (cytosol)
   Genes: WP_051266601.1 or (WP_029137424.1 and WP_029138168.1)

15. PEPCK re, EC 4.1.1.32
   GTP + Oxaloacetate → CO2 + GDP + Phosphoenolpyruvate  (cytosol)
   Genes: WP_029138705.1

16. Phosphoglycerate mutase, EC 5.4.2.12
   D-Glycerate 2-phosphate ⇌ 3-Phospho-D-glycerate  (cytosol)
   Genes: WP_029136620.1 or WP_029137601.1 or WP_051264904.1 or WP_084614513.1

17. Glucose-6-phosphate phosphatase, EC 3.1.3.9
   D-Glucose 6-phosphate + H2O → D-Glucose + Phosphate  (cytosol)
   Genes: WP_029136995.1

18. Hexokinase (D-glucose:ATP), EC 2.7.1.2
   ATP + D-Glucose → ADP + D-Glucose 6-phosphate + H+  (cytosol)
   Genes: WP_029137049.1 or WP_029138676.1 or WP_037363227.1 or WP_051267693.1

19. 1,4-alpha-glucan branching enzyme (glycogen -> bglycogen), EC 2.4.1.18
   Glycogen → Branching glycogen  (cytosol)
   Genes: WP_084614074.1

20. Glycogen debranching enzyme (bglycogen -> glycogen), EC 2.4.1.18
   Branching glycogen → Glycogen  (cytosol)
   Genes: WP_051265063.1

21. Glycogen phosphorylase
   Glycogen + Phosphate → D-Glucose 1-phosphate  (cytosol)
   Genes: WP_029135720.1 or WP_084614074.1

22. Glucose-1-phosphate adenylyltransferase, EC 2.7.7.27
   ATP + D-Glucose 1-phosphate + H+ → ADPglucose + Diphosphate  (cytosol)
   Genes: WP_029135219.1

23. Glycogen synthase (ADPGlc), EC 2.4.1.21
   ADPglucose → ADP + Glycogen + H+  (cytosol)
   Genes: WP_084614737.1

Genes: WP_029136339.1, WP_029136950.1, WP_037365052.1, WP_029138868.1, WP_029137594.1, WP_029138558.1, WP_029135519.1, WP_029135966.1, WP_029136995.1, WP_029135865.1, WP_051266601.1, WP_029137424.1, WP_029138168.1, WP_084614074.1, WP_029135720.1, WP_084614737.1, WP_051265063.1, WP_029135219.1, WP_029137049.1, WP_029138676.1, WP_037363227.1, WP_051267693.1, WP_084614727.1, WP_029135406.1, WP_084613970.1, WP_029137453.1, WP_051267592.1, WP_029136977.1, WP_029136978.1, WP_037364436.1, WP_029138705.1, WP_029135864.1, WP_029136620.1, WP_029137601.1, WP_051264904.1, WP_084614513.1, WP_029136675.1, WP_029135738.1, WP_051265059.1

Subsystem: Glycolysis / Gluconeogenesis